Organism: Streptomyces pacificus. Proteins placed by automatic annotation (unreviewed entries).

Sub-pathway: (S)-malate from isocitrate
Step 2 of 2: malate synthase (EC 2.3.3.9). Genes: SCWH03_36830 (A0A6A0AYD2)
  glyoxylate + acetyl-CoA + H2O = (S)-malate + CoA + H(+) [RHEA:18181]

Pathway: glyoxylate cycle (carbohydrate metabolism) in Streptomyces pacificus.
